Organism: Mus musculus
Source: TargetScanHuman 8.0
Method: default predictions from seed matches in 3' UTRs; a lower score predicts stronger repression; sites lie in this species' sequence aligned to the human 3' UTR, and genes are matched by the human symbol

Cumulative weighted context++ score -0.4 or lower (8):
- B3gnt5 (UDP-GlcNAc:betaGal beta-1,3-N-acetylglucosaminyltransferase 5)
- C11orf91
- Camta1 (calmodulin binding transcription activator 1)
- Cblif (cobalamin binding intrinsic factor)
- Csn2 (casein beta)
- Dpm1 (dolichyl-phosphate mannosyltransferase subunit 1, catalytic)
- RP11-219B4.5
- Sra1 (steroid receptor RNA activator 1)

Score from -0.4 to -0.2 (26):
AC011897.1 Actr10 C11orf68 Cilk1 Csrnp2 Derl2 Get1 Gpatch1 Grhl3 Hand2 Herpud2 Hnrnpul2 Lnx2 Mafk Met Morf4l2 Pdap1 Postn Prps2 Ptp4a1 SETD9 Snai2 Tbk1 Wrnip1 Xkr4
Zmpste24

Score weaker than -0.2, or not scored (680):
Lpp Ina Ext1 Klhl15 Plaa Tnks Tnfrsf8 AL626787.1 Sgtb Ivns1abp Fbxo11 Tsc22d3 Rcn2 Hbp1 Tmed8 Cntfr Nemf Azin1 Msi2 Atp5mc3 Ccdc178 Sik2 Srsf10 Hycc2 Pigg
Scfd1 Ptprg Rassf8 Zmynd11 Phf12 Slc30a7 Elovl6 Isl2 Zbtb7b Pcdh19 Mblac2 Cops7b Cul2 Rubcnl Ap2b1 Kcnn3 Slc16a2 Yme1l1 Ccdc171 Osbpl8 Prkg1 Pcsk1 Fbxo28 Pank2 Smad1
Togaram2 Slc32a1 Bcl7a Lnpep Wdr7 Hnrnpr Rnf144a Ppm1d Rhoq Hoxa13 S1pr3 Nbea Tfdp2 Chd9 Sp9 Capza1 Acvr2a Foxj3 Fbxo45 Plxnc1 Klhdc8b Fbxl19 Twf1 Srek1ip1 Dst
Vapa Ctdspl2 Robo1 Vcan Shh Camk2d Parm1 Xpo4 Elk4 Kcnj6 Rab3ip Nlk Ferry3 Fam170b Bend4 Aff4 Csnk1a1 Afap1l2 Eml5 Adarb2 Snn Prickle2 Teddm1a Ypel4 Clstn3
Slc9a7 Bace1 Sik1 Adamts5 Nmnat2 Mafb Hcar1 Ppp1r12a Socs5 Agpat5 Il6st Man1a2 Arhgap1 Klhl3 Tcf24 Fkbp5 Lpin1 Adamts15 Fam135b Ap5m1 Tmem248 Aida Arid2 Ebf1 Ankrd13b
Foxp2 Slc4a4 Map3k1 Olig3 Eif4e Foxk2 Crebzf Spen Htr2c Apc Tcf4 Hook3 Sgcd Inhba Zcchc14 Tial1 Msh6 Dgkb Xkr7 Gad2 COMMD3-BMI1 Wnt2b Npas4 Sema5a Tmem154
Zc3h12b Cacng7 Homer1 Tnik Gpcpd1 Zfhx3 Crk Bbx Ttl Pten Kif2a KIAA1211 Pde8b Tekt1 Pin4 Ebf2 Osbpl7 Dr1 Hells Negr1 Anp32a Hnrnpa2b1 Ptpn3 Sobp Hdac8
Eda Serpinc1 Nckap1l Fam167a Nedd4l Gabrb3 P2rx6 Mef2c Slc7a14 Ddx3y Xylt1 Taf5 Atp1b4 Rab22a Hadhb Parp8 Gli3 Wls Rarb Doc2b Zbtb46 Pcnp Phox2b Vsnl1 Ccng2
Fubp3 Stx16 En2 Impa1 Dnm1l Bptf Dyrk2 Nfil3 Kcnj13 Clmp Ror2 Snap91 Kcnd3 Relch Tada1 Tox3 Cdh6 Srrm1 Vgll2 Rbm47 Smg1 Asah1 C1orf122 Tnpo1 Tmem11
Ndrg3 N4bp3 Nr5a2 Sema3a Kcnc1 Kcnh6 KIAA0947 Wdr37 Plekhg3 Naa50 Mapk9 Pxdn Zbed4 Cdk13 Ankrd52 Lamp2 Tada2b Akirin2 Ermp1 Gpbp1l1 Snx18 Kcnb1 Slc39a9 Hbegf Ccng1
Cask Rnf152 Nanp Pcdh10 Pim3 Prkci Prkca Eif5 Rapgef4 Ets2 Ak4 Irs2 Etv1 Twsg1 Phf19 Rbm25 Ncs1 Slc12a2 Prox1 Amfr Tsc22d2 Htr2a Hnrnpl Trim71 Rasal2
Col4a4 Esyt3 Zfp654 Nufip2 Dcaf17 Nkap Rbms1 C8orf44-SGK3 Upf2 Pex3 Selenot Kat6a Atf2 Fam168a Socs6 Nphp1 Camk4 Igfbp5 Abce1 Aco2 Eya4 Gns Prkcb Krt35 Kctd9
Phlda3 Qtman Tbcel Cul1 ZNF292 Ston1 Pcsk2 Zdhhc9 Ube2i Ddx3x Tcf12 Pcdh8 Ociad2 Zdhhc20 Ctcf Rap2a Cab39 CAPN14 Gbx2 Cdh10 Kpnb1 Dcp2 Gata6 Egr3 Rfx7
B3gat2 Zfp532 Ttc32 Usp15 Pax5 Lasp1 Ccnd1 Foxk1 Vwc2 Srsf1 Gpr26 Pcdh9 Atg14 Lrrc28 Frk Zmym4 Gxylt1 Naa30 Adamts8 Pnpla8 Zmat3 Fn1 Tardbp Tprg1 Zfp91
Ssbp3 Epc2 Adcy9 Pappa2 Ablim3 Bcl2l2 Rwdd1 Nsun7 Kazn Slc24a2 Kcnk10 Kcmf1 Babam2 Dgcr2 Slc12a6 Egln1 Atp10d Six3 Reps1 Vps13b Socs3 Dnmt3a Gabrb2 Sec62 Psd3
Usp8 KIAA0930 Ubr1 Josd1 Vdac3 Memo1 Nsl1 Insyn2b Khdrbs1 Pbrm1 Zbtb20 Ednra Vcf1 Rgs7bp Tnrc6b Magix Rnd2 Plcl1 Ppm1a Trpv3 Il24 Tfap2b Mgat3 Rap1a Ccny
Dusp5 Gpbp1 Plpp3 Ap1s2 Septin3 Tmem33 Fgd4 Mon1b A1cf Gdap1 Tmem100 Bicral Slc22a23 KIAA1244 Zfp280c Kynu Riox2 Smad3 Tiam1 Pxn Ctbs Plagl2 Nuak1 Cnnm2 Fut4
Rnf38 Larp1b Dcun1d3 Tsc22d1 Sema6a Chst7 Dcx Pon2 Rpgrip1l Antxr2 Tlcd5 Nova1 Nkx6-2 Naa25 Tnrc6a Krt85 Rffl Ctss Slc45a4 Glcci1 Pspc1 Psd4 Scn1a Ftsj3 KIAA1549L
Ccn1 Gp5 Prpf19 Cluh Gucy1a2 Gpr180 Zfp281 Vti1a Hes5 Rbm27 Kmo Adgrl2 Ahr Mical2 Setbp1 Thap12 Sec16b Cd180 Fjx1 Krt1 Cdk5rap2 Sp2 Gabra5 Dnajc21 Agap1
Exoc8 Rgs17 Tusc2 Taf4b Cyp19a1 Ppp1cb Baz1b Sgk3 Ccdc39 Galnt7 Dyrk1a Gphn Sparc Sh3bp5 Zfp462 Kif1b Adgrg2 Nsg1 Zfp592 Col17a1 Ugcg Ahsa2 Vegfa Arpp19 Ovol1
Bmper Zfp148 Rerg Arhgef3 Zfp652 Gpc4 Gskip Hcn4 Mindy2 Surf4 Rnf34 Pde4d Rspo1 Atm Uty Pld2 Fat1 Insig1 Flrt2 Znrf3 Kdm6a Btbd7 Plekhm3 Ran Ube2d2a
Nalf1 Pum1 Adam23 Insm1 CXorf38 Or9q1 Rpl23a Ptpn4 Smurf1 Msantd4 Cited2 Trps1 Hif1a C7orf25 Noct C16orf45 Abcb11 Tpr Cbl Dgkz Arid3b Atf7ip Dgkh Virma Epgn
Ids Syncrip Chd2 Mbnl3 Rab15 Caprin1 Strbp Dnal1 Zmiz1 Ano8 Mapre1 Bmal1 Sostdc1 Kcnq5 Scrn1 Src Bmp2 Tns4 Fgf16 Aurka Zfp503 Vezf1 Mbnl1 Sgip1 Clstn2
Senp8 Ptrh2 Ebf3 Nudt21 Fosl2 Riok3 Abl1 Sp4 Nrg1 Pigh Rapgef1 Fyn Sbf2 Nfib Mbd6 Adk Cripto Med14 Cbx5 Thsd7a Nxph3 Kctd16 St6galnac5 Gabpb2 Hdx
Igf2r Sertad4 Pik3ca Chmp1b Ogfrl1 Ell2 Sim1 Ddx6 Cpeb4 Lratd1 Dlx5 Arhgap42 Ubr5 Id4 Slc35a3 Txlng Runx1t1 Lcor Dcc Mapk10 Plscr1 Usp1 Nrxn3 Cep43 Mecp2
Akirin1 Lats2 C1orf172 Gls Zfp36l2 Appl1 Zfp704 Lpo Nol7 Gpr85 Pafah1b2 Dnmt3b Slc17a6 Tcf7l2 Morf4l1 ZNF236 Zfp608 Rabgef1 Crebrf Anp32e Nkrf Bcl11b Rab10 Kat6b Cbx8
Ythdf3 Pdgfra Pdgfd Ywhaq S1pr1 Lmo4 Sfi1 Rab23 Sptssa Tefm Klf13 U2surp Wdfy3 Arhgef39 RAD51L3-RFFL Numbl Sestd1 Clock Dlg5 TMEM257 Bmi1 Gpat4 Vav3 Lin7a Crnkl1
Mbnl2 Dpy19l4 Cltc Eogt Pcbp2

microRNA family: miR-203-3p.1 (seed UGAAAUG)
Members: mmu-miR-203-3p.1 GUGAAAUGUUUAGGACCACUAG; mmu-miR-203a-3p.2 GUGAAAUGUUUAGGACCACUAG
